Glyoxylate cycle in Sphaerimonospora thailandensis

Class: Carbohydrate metabolism. Proteins placed by automatic annotation (unreviewed entries).

Sub-pathway: (S)-malate from isocitrate
Step 2 of 2: malate synthase (EC 2.3.3.9). Genes: aceB (Mth01_09170, A0A8J3R736)
  glyoxylate + acetyl-CoA + H2O = (S)-malate + CoA + H(+) [RHEA:18181]
